L-lysine biosynthesis via DAP pathway in Naumovozyma dairenensis CBS 421

Class: Amino-acid biosynthesis. Proteins placed by automatic annotation (unreviewed entries).

Sub-pathway: (S)-tetrahydrodipicolinate from L-aspartate
Step 2 of 4: aspartate-semialdehyde dehydrogenase (EC 1.2.1.11). Genes: NDAI0J00890 (NDAI_0J00890, G0WGQ3)
  L-aspartate 4-semialdehyde + phosphate + NADP(+) = 4-phospho-L-aspartate + NADPH + H(+) [RHEA:24284]
